Multi-process regulation > UPR (Unfolded Protein Response) signalling > S1P/S2P-bZIP17/28 pathway > regulatory co-chaperone (BAG7)
Tarenaya hassleriana, MapMan bin assignment (PLAZA 5.0)

Identifier: 27.11.2.4
Parent bin: Multi-process regulation > UPR (Unfolded Protein Response) signalling > S1P/S2P-bZIP17/28 pathway

Genes assigned to this bin (1):
- THA.LOC104821410
